One subsystem of 16bestgem Saccharina japonica, a genome-scale metabolic model of Saccharina japonica: 3 reactions and 12 genes.

1. ATP:choline phosphotransferase
   choline + ATP => H+ + phosphocholine + ADP  (cytosol)
   Genes: (SJ15347 and SJ05259) or (SJ03489) or (SJ18340) or (SJ06124) or (SJ05259)

2. CTP:choline-phosphate cytidylyltransferase
   CTP + phosphocholine + H+ => CDP-choline + diphosphate  (cytosol)
   Genes: (SJ13937) or (SJ19268)

3. diacylglycerol cholinephosphotransferase
   a 1,2-diacyl-sn-glycerol + CDP-choline <=> a phosphatidylcholine + CMP + H+  (cytosol)
   Genes: (SJ07612) or (SJ20423) or (SJ06171) or (SJ07287) or (SJ19317)

Genes: SJ13937, SJ19268, SJ15347, SJ05259, SJ03489, SJ18340, SJ06124, SJ07612, SJ20423, SJ06171, SJ07287, SJ19317

Subsystem: phosphatidylcholine biosynthesis I